# Photosynthesis > photophosphorylation > photosystem II > photosynthetic acclimation > non-photochemical quenching (NPQ) > qE/qZ-type quenching > xanthophyll cycle

Organism: Physcomitrium patens
Source: MapMan bin assignment (MapMan store resource 542)

Photosynthesis > photophosphorylation > photosystem II > photosynthetic acclimation > non-photochemical quenching (NPQ) > qE/qZ-type quenching > xanthophyll cycle > violaxanthin de-epoxidase (VDE) (1):
pp3c3_13220v3.1

Photosynthesis > photophosphorylation > photosystem II > photosynthetic acclimation > non-photochemical quenching (NPQ) > qE/qZ-type quenching > xanthophyll cycle > zeaxanthin epoxidase (ZEP) (2):
pp3c4_13840v3.1 pp3c12_10330v3.1

Identifier: 1.1.1.5.3.1.2
Parent bin: Photosynthesis > photophosphorylation > photosystem II > photosynthetic acclimation > non-photochemical quenching (NPQ) > qE/qZ-type quenching
Child terms with annotated genes: Photosynthesis > photophosphorylation > photosystem II > photosynthetic acclimation > non-photochemical quenching (NPQ) > qE/qZ-type quenching > xanthophyll cycle > violaxanthin de-epoxidase (VDE) (1); Photosynthesis > photophosphorylation > photosystem II > photosynthetic acclimation > non-photochemical quenching (NPQ) > qE/qZ-type quenching > xanthophyll cycle > zeaxanthin epoxidase (ZEP) (2)
